# Lipoic acid metabolism - Escherichia sp. E4742
KEGG pathway esz00785
Organism: Escherichia sp. E4742 (Prokaryotes > Bacteria > Enterobacteria > Escherichia)
Derived from the reference map by orthology, which does not show that the pathway is active here.
Class: Metabolism > Metabolism of cofactors and vitamins

Pyruvate oxidation, pyruvate => acetyl-CoA (module M00307, complete in this genome)
(1) Pyruvate + Thiamin diphosphate => 2-(alpha-Hydroxyethyl)thiamine diphosphate. Pyruvate + Thiamin diphosphate <=> 2-(alpha-Hydroxyethyl)thiamine diphosphate + CO2 (R00014, EC 1.2.4.1). Catalysed by pyruvate dehydrogenase E1 component: aceE (FEM44_15045).
(2) 2-(alpha-Hydroxyethyl)thiamine diphosphate + Enzyme N6-(lipoyl)lysine <=> [Dihydrolipoyllysine-residue acetyltransferase] S-acetyldihydrolipoyllysine + Thiamin diphosphate (R03270, EC 1.2.4.1). Catalysed by pyruvate dehydrogenase E1 component: aceE.
(3) [Dihydrolipoyllysine-residue acetyltransferase] S-acetyldihydrolipoyllysine => Acetyl-CoA + Enzyme N6-(dihydrolipoyl)lysine. Acetyl-CoA + Enzyme N6-(dihydrolipoyl)lysine <=> CoA + [Dihydrolipoyllysine-residue acetyltransferase] S-acetyldihydrolipoyllysine (R02569, EC 2.3.1.12). Catalysed by pyruvate dehydrogenase E2 component (dihydrolipoyllysine-residue acetyltransferase): aceF (FEM44_15050).
- Alternative to steps 1-3: Pyruvate => Acetyl-CoA. Pyruvate + CoA + NAD+ <=> Acetyl-CoA + CO2 + NADH + H+ (R00209, EC 1.2.1.104). Catalysed by pyruvate dehydrogenase E1 component: aceE; dihydrolipoyl dehydrogenase: lpdA (FEM44_15055); pyruvate dehydrogenase E2 component (dihydrolipoyllysine-residue acetyltransferase): aceF. Alternatively: 2 Reduced ferredoxin + Acetyl-CoA + CO2 + 2 H+ <=> 2 Oxidized ferredoxin + Pyruvate + CoA (R01196, EC 1.2.7.1). Catalysed by pyruvate-ferredoxin/flavodoxin oxidoreductase: nifJ (FEM44_22120). Alternatively: Pyruvate + CoA + Oxidized flavodoxin <=> Acetyl-CoA + CO2 + Reduced flavodoxin (R10866, EC 1.2.8.1). Catalysed by pyruvate-ferredoxin/flavodoxin oxidoreductase: nifJ.
(4) Enzyme N6-(dihydrolipoyl)lysine <=> Enzyme N6-(lipoyl)lysine. Enzyme N6-(dihydrolipoyl)lysine + NAD+ <=> Enzyme N6-(lipoyl)lysine + NADH + H+ (R07618, EC 1.8.1.4). Catalysed by dihydrolipoyl dehydrogenase: lpdA.

Lipoic acid biosynthesis, plants and bacteria, octanoyl-ACP => dihydrolipoyl-E2/H (module M00881, complete in this genome)
(1) Octanoyl-[acp] => [Lipoyl-carrier protein E2]-N6-octanoyl-L-lysine. Octanoyl-[acp] + Lipoyl-carrier protein E2 <=> [Lipoyl-carrier protein E2]-N6-octanoyl-L-lysine + Acyl-carrier protein (R12427, EC 2.3.1.181). Catalysed by lipoyl(octanoyl) transferase: lipB (FEM44_17570).
(2) [Lipoyl-carrier protein E2]-N6-octanoyl-L-lysine => Enzyme N6-(dihydrolipoyl)lysine. [Lipoyl-carrier protein E2]-N6-octanoyl-L-lysine + [Fe-S] cluster scaffold protein carrying a [4Fe-4S]2+ cluster + 2 S-Adenosyl-L-methionine + 2 Reduced [2Fe-2S] ferredoxin + 8 H+ <=> Enzyme N6-(dihydrolipoyl)lysine + [Fe-S] cluster scaffold protein + 2 Hydrogen sulfide + 4 Fe2+ + 2 L-Methionine + 2 5'-Deoxyadenosine + 2 Oxidized [2Fe-2S] ferredoxin (R12423, EC 2.8.1.8). Catalysed by lipoyl synthase: lipA (FEM44_17565).
(3) From the substrate of step 1: Octanoyl-[acp] => [Glycine cleavage system H]-N6-octanoyl-L-lysine. Octanoyl-[acp] + Glycine cleavage system H <=> [Glycine cleavage system H]-N6-octanoyl-L-lysine + Acyl-carrier protein (R12428, EC 2.3.1.181). Catalysed by lipoyl(octanoyl) transferase: lipB.
(4) [Glycine cleavage system H]-N6-octanoyl-L-lysine => Dihydrolipoylprotein. [Glycine cleavage system H]-N6-octanoyl-L-lysine + [Fe-S] cluster scaffold protein carrying a [4Fe-4S]2+ cluster + 2 S-Adenosyl-L-methionine + 2 Reduced [2Fe-2S] ferredoxin + 8 H+ <=> Dihydrolipoylprotein + [Fe-S] cluster scaffold protein + 2 Hydrogen sulfide + 4 Fe2+ + 2 L-Methionine + 2 5'-Deoxyadenosine + 2 Oxidized [2Fe-2S] ferredoxin (R12424, EC 2.8.1.8). Catalysed by lipoyl synthase: lipA.

Glycine cleavage system (module M00621, complete in this genome)
(1) Glycine + Lipoylprotein <=> [Protein]-S8-aminomethyldihydrolipoyllysine + CO2 (R03425, EC 1.4.4.2). Catalysed by glycine cleavage system P protein (glycine dehydrogenase): gcvP (FEM44_04385).
(2) [Protein]-S8-aminomethyldihydrolipoyllysine + Tetrahydrofolate <=> Dihydrolipoylprotein + 5,10-Methylenetetrahydrofolate + Ammonia (R04125, EC 2.1.2.10). Catalysed by glycine cleavage system T protein (aminomethyltransferase): gcvT (FEM44_04395).
(3) Dihydrolipoylprotein <=> Lipoylprotein. Dihydrolipoylprotein + NAD+ <=> Lipoylprotein + NADH + H+ (R03815, EC 1.8.1.4). Catalysed by dihydrolipoyl dehydrogenase: lpdA.
(4) From the substrate of step 2: Glycine + Tetrahydrofolate => Ammonia + 5,10-Methylenetetrahydrofolate. Glycine + Tetrahydrofolate + NAD+ <=> 5,10-Methylenetetrahydrofolate + Ammonia + CO2 + NADH + H+ (R01221, EC 1.4.1.27). Catalysed by glycine cleavage system P protein (glycine dehydrogenase): gcvP; dihydrolipoyl dehydrogenase: lpdA; glycine cleavage system T protein (aminomethyltransferase): gcvT; glycine cleavage system H protein: gcvH (FEM44_04390).

Further reactions
- 2-Oxoglutarate + Thiamin diphosphate => 3-Carboxy-1-hydroxypropyl-ThPP. 2-Oxoglutarate + Thiamin diphosphate <=> 3-Carboxy-1-hydroxypropyl-ThPP + CO2 (R00621, EC 1.2.4.2). Catalysed by 2-oxoglutarate dehydrogenase E1 component: sucA (FEM44_18035).
- 3-Carboxy-1-hydroxypropyl-ThPP + Enzyme N6-(lipoyl)lysine <=> [Dihydrolipoyllysine-residue succinyltransferase] S-succinyldihydrolipoyllysine + Thiamin diphosphate (R03316, EC 1.2.4.2). Catalysed by 2-oxoglutarate dehydrogenase E1 component: sucA.
- [Dihydrolipoyllysine-residue succinyltransferase] S-glutaryldihydrolipoyllysine => Enzyme N6-(dihydrolipoyl)lysine + Glutaryl-CoA. Glutaryl-CoA + Enzyme N6-(dihydrolipoyl)lysine <=> CoA + [Dihydrolipoyllysine-residue succinyltransferase] S-glutaryldihydrolipoyllysine (R02571, EC 2.3.1.61). Catalysed by 2-oxoglutarate dehydrogenase E2 component (dihydrolipoamide succinyltransferase): odhB (FEM44_18040).
- [Dihydrolipoyllysine-residue succinyltransferase] S-succinyldihydrolipoyllysine => Succinyl-CoA + Enzyme N6-(dihydrolipoyl)lysine. Succinyl-CoA + Enzyme N6-(dihydrolipoyl)lysine <=> CoA + [Dihydrolipoyllysine-residue succinyltransferase] S-succinyldihydrolipoyllysine (R02570, EC 2.3.1.61). Catalysed by 2-oxoglutarate dehydrogenase E2 component (dihydrolipoamide succinyltransferase): odhB.
- (R)-Lipoate => Lipoyl-AMP. ATP + (R)-Lipoate <=> Diphosphate + Lipoyl-AMP (R07770, EC 6.3.1.20). Catalysed by lipoate---protein ligase: lplA (FEM44_14435).
- Octanoic acid => [Lipoyl-carrier protein E2]-N6-octanoyl-L-lysine. ATP + Octanoic acid + Lipoyl-carrier protein E2 <=> [Lipoyl-carrier protein E2]-N6-octanoyl-L-lysine + AMP + Diphosphate (R12429, EC 6.3.1.20). Catalysed by lipoate---protein ligase: lplA.
- (R)-Lipoate => Lipoylprotein. ATP + (R)-Lipoate + Glycine cleavage system H <=> Lipoylprotein + AMP + Diphosphate (R12433, EC 6.3.1.20). Catalysed by lipoate---protein ligase: lplA.
- Dihydrolipoate => Dihydrolipoyl-AMP. ATP + Dihydrolipoate <=> Dihydrolipoyl-AMP + Diphosphate (R12434). Catalysed by lipoate---protein ligase: lplA.
- (R)-Lipoate => Enzyme N6-(lipoyl)lysine. ATP + (R)-Lipoate + Lipoyl-carrier protein E2 <=> Enzyme N6-(lipoyl)lysine + AMP + Diphosphate (R12449, EC 6.3.1.20). Catalysed by lipoate---protein ligase: lplA.

Modules complete in this genome
- Glycine cleavage system (M00621)
- Pyruvate oxidation, pyruvate => acetyl-CoA (M00307)
- Lipoic acid biosynthesis, plants and bacteria, octanoyl-ACP => dihydrolipoyl-E2/H (M00881)
